Organism: Quercus lobata
Source: MapMan bin assignment (PLAZA 5.0)

Genes assigned to this bin (3):
- QL04p027009
- LOC115971187 (casein kinase II subunit beta-2-like)
- QL04p026608

MapMan bin: Protein modification > phosphorylation > CMGC protein kinase superfamily > CK-II protein kinase heterodimer > regulatory subunit beta
Identifier: 18.4.3.9.2
Parent bin: Protein modification > phosphorylation > CMGC protein kinase superfamily > CK-II protein kinase heterodimer
